MapMan bin: Redox homeostasis > ascorbate-based redox regulation > ascorbate metabolism
Species: Eucalyptus grandis
Database: MapMan bin assignment (PLAZA 5.0)
Identifier: 10.5.6
Parent bin: Redox homeostasis > ascorbate-based redox regulation
Child terms with annotated genes: Redox homeostasis > ascorbate-based redox regulation > ascorbate metabolism > L-galactose biosynthesis pathway (17); Redox homeostasis > ascorbate-based redox regulation > ascorbate metabolism > L-gulose and D-gluconorate biosynthesis pathways (3); Redox homeostasis > ascorbate-based redox regulation > ascorbate metabolism > ascorbate transporter (2)

Redox homeostasis > ascorbate-based redox regulation > ascorbate metabolism > L-galactose biosynthesis pathway (17):
Eucgr.E00184, Eucgr.G01122, Eucgr.J01552, Eucgr.J01568, Eucgr.J01570, Eucgr.J01575, Eucgr.J01579, LOC104415433, LOC104432512, LOC104443469, LOC104444330, LOC104445626, LOC104448198, LOC104449434, LOC104450258, LOC104453016, LOC104454336

Redox homeostasis > ascorbate-based redox regulation > ascorbate metabolism > L-gulose and D-gluconorate biosynthesis pathways (3):
- LOC104421946 (probable L-gulonolactone oxidase 6)
- LOC104437765 (L-gulonolactone oxidase 3)
- LOC104442399 (probable L-gulonolactone oxidase 6)

Redox homeostasis > ascorbate-based redox regulation > ascorbate metabolism > ascorbate transporter (2):
- LOC104442112 (ascorbate transporter, chloroplastic)
- LOC104422402 (sodium-dependent phosphate transport protein 1, chloroplastic)
